One subsystem of EMBL GEMs Reichenbachiella agariperforans DSM 26134, a genome-scale metabolic model of Reichenbachiella agariperforans DSM 26134: 10 reactions and 9 genes.
The model file names no subsystems; reactions are grouped by the subsystem or pathway that their identifiers have in BiGG, VMH, KEGG or MetaCyc, so a group may be only a fragment of its pathway.

- 2-Dehydro-3-deoxy-D-gluconate 6-phosphate => Glyceraldehyde 3-phosphate + Pyruvate in the cytosol. 2-dehydro-3-deoxy-phosphogluconate aldolase (EC 4.1.2.55), encoded by WP_073121966.1.
- Glyceraldehyde 3-phosphate + Sedoheptulose 7-phosphate <=> D-Erythrose 4-phosphate + D-Fructose 6-phosphate in the cytosol. Transaldolase (EC 2.2.1.2), encoded by WP_073121916.1.
- Sedoheptulose 1,7-bisphosphate <=> Dihydroxyacetone phosphate + D-Erythrose 4-phosphate in the cytosol. Sedoheptulose 1,7-bisphosphate D-glyceraldehyde-3-phosphate-lyase (EC 4.1.2.13), encoded by WP_073118870.1.
- D-Erythrose 4-phosphate + D-Xylulose 5-phosphate <=> D-Fructose 6-phosphate + Glyceraldehyde 3-phosphate in the cytosol. Transketolase (EC 2.2.1.1), encoded by WP_073121918.1.
- Alpha-D-Ribose 5-phosphate + D-Xylulose 5-phosphate <=> Glyceraldehyde 3-phosphate + Sedoheptulose 7-phosphate in the cytosol. Transketolase (EC 2.2.1.1), encoded by WP_073121918.1.
- D-Glucose 6-phosphate + NADP+ <=> 6-phospho-D-glucono-1,5-lactone + H+ + NADPH in the cytosol. Glucose 6-phosphate dehydrogenase (EC 1.1.1.49), no gene assigned.
- 6-phospho-D-glucono-1,5-lactone + H2O => 6-Phospho-D-gluconate + H+ in the cytosol. 6-phosphogluconolactonase (EC 3.1.1.31), encoded by WP_084190446.1 or WP_084190532.1.
- 6-Phospho-D-gluconate + NADP+ => CO2 + NADPH + D-Ribulose 5-phosphate in the cytosol. Phosphogluconate dehydrogenase (EC 1.1.1.44), encoded by WP_073125034.1.
- D-Ribulose 5-phosphate <=> D-Xylulose 5-phosphate in the cytosol. Ribulose 5-phosphate 3-epimerase (EC 5.1.3.1), encoded by WP_073122554.1.
- Alpha-D-Ribose 5-phosphate <=> D-Ribulose 5-phosphate in the cytosol. Ribose-5-phosphate isomerase (EC 5.3.1.6), encoded by WP_073122265.1.

Genes: WP_073121966.1, WP_073118870.1, WP_073125034.1, WP_084190446.1, WP_084190532.1, WP_073122554.1, WP_073122265.1, WP_073121916.1, WP_073121918.1

Subsystem: Pentose phosphate pathway